Molybdopterin biosynthesis in Plasticicumulans acidivorans

Class: Cofactor biosynthesis. Proteins placed by automatic annotation (unreviewed entries).

Member: molybdopterin synthase (EC 2.8.1.12). Genes: C7443_107260 (A0A317MU91)
  2 [molybdopterin-synthase sulfur-carrier protein]-C-terminal-Gly-aminoethanethioate + cyclic pyranopterin phosphate + H2O = molybdopterin + 2 [molybdopterin-synthase sulfur-carrier protein]-C-terminal Gly-Gly + 2 H(+) [RHEA:26333]
Member: molybdopterin molybdotransferase (EC 2.10.1.1). Genes: C7443_107173 (A0A317MTH4), C7443_106174 (A0A317MU36)
  adenylyl-molybdopterin + molybdate = Mo-molybdopterin + AMP + H(+) [RHEA:35047]
Member: GTP 3',8-cyclase (EC 4.1.99.22). Genes: moaA (C7443_106100, A0A317MUH4)
  GTP + AH2 + S-adenosyl-L-methionine = (8S)-3',8-cyclo-7,8-dihydroguanosine 5'-triphosphate + 5'-deoxyadenosine + L-methionine + A + H(+) [RHEA:49576]
Other members. Genes: C7443_106172 (A0A317MTW6), C7443_10492 (A0A317MVL6)
